DUMP biosynthesis in Candidatus Methylacidithermus pantelleriae

Class: Pyrimidine metabolism. Proteins placed by automatic annotation (unreviewed entries).

Sub-pathway: dUMP from dCTP (dUTP route)
Step 1 of 2: dCTP deaminase (EC 3.5.4.13). Genes: dcd (MPNT_90011, A0A8J2FPV1)
  dCTP + H2O + H(+) = dUTP + NH4(+) [RHEA:22680]
